DBN1: predicted functional interactions
Reactome functional interaction network. Organism: Homo sapiens.

DBN1 has a predicted functional interaction (classifier score) with ACTN1 (0.88), CAMK2G (0.89), CDK5 (0.89), CFL1 (0.92), CFL2 (0.92), FLNB (0.88), GSN (0.88), MYO1B (0.91), MYO1C (0.91), MYO1D (0.88), MYO5C (0.88), MYO6 (0.88), TMOD3 (0.91), TPM1 (0.88), TPM4 (0.88).